Glycogen biosynthesis in Methylophaga sulfidovorans

Class: Glycan biosynthesis. Proteins placed by automatic annotation (unreviewed entries).

Member: glucose-1-phosphate adenylyltransferase (EC 2.7.7.27). Genes: glgC (SAMN04488079_1198, A0A1I4BG32)
  alpha-D-glucose 1-phosphate + ATP + H(+) = ADP-alpha-D-glucose + diphosphate [RHEA:12120]
Member: starch synthase (EC 2.4.1.21). Genes: glgA (SAMN04488079_106104, A0A1I3XJF0)
  [(1->4)-alpha-D-glucosyl](n) + ADP-alpha-D-glucose = [(1->4)-alpha-D-glucosyl](n+1) + ADP + H(+) [RHEA:18189]
Other members. Genes: glgB (SAMN04488079_1199, A0A1I4BIM8)
